# Phytohormone action > signalling peptides > NCRP (non-cysteine-rich-peptide) category

Organism: Lotus japonicus
Source: MapMan bin assignment (MapMan store resource 543)

Phytohormone action > signalling peptides > NCRP (non-cysteine-rich-peptide) category > PIP/PIPL-peptide activity (5):
lotjagi1g1v0412900 lotjagi1g1v0665100 lotjagi4g1v0099700 lotjagi4g1v0099800 lotjagi5g1v0326900_lc

Phytohormone action > signalling peptides > NCRP (non-cysteine-rich-peptide) category > CLE-peptide activity (9):
- lotjagi1g1v0633200
- lotjagi3g1v0246500_lc
- lotjagi3g1v0449330
- lotjagi3g1v0449360
- lotjagi3g1v0472100
- lotjagi4g1v0065900
- lotjagi4g1v0081800
- lotjagi4g1v0263200
- lotjagi5g1v0268400

Phytohormone action > signalling peptides > NCRP (non-cysteine-rich-peptide) category > PNP-peptide activity (5):
lotjagi1g1v0385100, lotjagi1g1v0387300_lc, lotjagi3g1v0329500, lotjagi4g1v0266300, lotjagi5g1v0354700

Phytohormone action > signalling peptides > NCRP (non-cysteine-rich-peptide) category > PSY-peptide activity (3):
lotjagi1g1v0649000_lc, lotjagi6g1v0123100_lc, lotjagi3g1v0406300

Phytohormone action > signalling peptides > NCRP (non-cysteine-rich-peptide) category > phytosulfokine activity (1):
lotjagi3g1v0154000

Phytohormone action > signalling peptides > NCRP (non-cysteine-rich-peptide) category > CEP-peptide activity (6):
lotjagi1g1v0412800 lotjagi2g1v0399700 lotjagi2g1v0399800_lc lotjagi4g1v0106500 lotjagi4g1v0106600 lotjagi4g1v0241000

Phytohormone action > signalling peptides > NCRP (non-cysteine-rich-peptide) category > CIF-peptide activity (6):
lotjagi4g1v0018600, lotjagi6g1v0246100, lotjagi6g1v0178800, lotjagi3g1v0364300_lc, lotjagi4g1v0231900, lotjagi1g1v0158900

Phytohormone action > signalling peptides > NCRP (non-cysteine-rich-peptide) category > IDL-peptide activity (6):
lotjagi4g1v0062000 lotjagi3g1v0242200 lotjagi3g1v0447800 lotjagi2g1v0457200 lotjagi2g1v0413200 lotjagi6g1v0327900

Phytohormone action > signalling peptides > NCRP (non-cysteine-rich-peptide) category > DVL/ROT-peptide activity (2):
lotjagi6g1v0062700, lotjagi3g1v0489800

Phytohormone action > signalling peptides > NCRP (non-cysteine-rich-peptide) category > TDL-peptide activity (6):
- lotjagi4g1v0006800
- lotjagi4g1v0331200_lc
- lotjagi1g1v0335800
- lotjagi5g1v0303100
- lotjagi1g1v0050200
- lotjagi6g1v0258600

Phytohormone action > signalling peptides > NCRP (non-cysteine-rich-peptide) category > GLV/RGF/CLEL-peptide activity (14):
- lotjagi1g1v0275900
- lotjagi1g1v0583300
- lotjagi1g1v0602000
- lotjagi2g1v0289700
- lotjagi2g1v0290600
- lotjagi2g1v0292300
- lotjagi2g1v0424400
- lotjagi3g1v0206900
- lotjagi4g1v0230900
- lotjagi4g1v0257800
- lotjagi4g1v0405600
- lotjagi5g1v0286300
- lotjagi6g1v0139400
- lotjagi6g1v0208500

Phytohormone action > signalling peptides > NCRP (non-cysteine-rich-peptide) category > CLE-TDIF-peptide activity (2):
lotjagi6g1v0246000, lotjagi3g1v0552200

Identifier: 11.10.1
Parent bin: Phytohormone action > signalling peptides
Child terms with annotated genes: Phytohormone action > signalling peptides > NCRP (non-cysteine-rich-peptide) category > PIP/PIPL-peptide activity (5); Phytohormone action > signalling peptides > NCRP (non-cysteine-rich-peptide) category > CLE-peptide activity (9); Phytohormone action > signalling peptides > NCRP (non-cysteine-rich-peptide) category > PNP-peptide activity (5); Phytohormone action > signalling peptides > NCRP (non-cysteine-rich-peptide) category > PSY-peptide activity (3); Phytohormone action > signalling peptides > NCRP (non-cysteine-rich-peptide) category > phytosulfokine activity (1); Phytohormone action > signalling peptides > NCRP (non-cysteine-rich-peptide) category > CEP-peptide activity (6); Phytohormone action > signalling peptides > NCRP (non-cysteine-rich-peptide) category > CIF-peptide activity (6); Phytohormone action > signalling peptides > NCRP (non-cysteine-rich-peptide) category > IDL-peptide activity (6); Phytohormone action > signalling peptides > NCRP (non-cysteine-rich-peptide) category > DVL/ROT-peptide activity (2); Phytohormone action > signalling peptides > NCRP (non-cysteine-rich-peptide) category > TDL-peptide activity (6); Phytohormone action > signalling peptides > NCRP (non-cysteine-rich-peptide) category > GLV/RGF/CLEL-peptide activity (14); Phytohormone action > signalling peptides > NCRP (non-cysteine-rich-peptide) category > CLE-TDIF-peptide activity (2)
